# Phenylalanine, tyrosine and tryptophan biosynthesis - Pseudoalteromonas piratica
KEGG pathway pseo00400
Organism: Pseudoalteromonas piratica (Prokaryotes > Bacteria > other Gammaproteobacteria > Pseudoalteromonas)
Genes are placed on KEGG's reference pathway by orthology. The organism may not use every step.
Class: Metabolism > Amino acid metabolism

[Shikimate pathway, phosphoenolpyruvate + erythrose-4P => chorismate (module M00022, complete in this genome)]
1. Phosphoenolpyruvate + D-Erythrose 4-phosphate => 2-Dehydro-3-deoxy-D-arabino-heptonate 7-phosphate. Phosphoenolpyruvate + D-Erythrose 4-phosphate + H2O <=> 2-Dehydro-3-deoxy-D-arabino-heptonate 7-phosphate + Orthophosphate (R01826, EC 2.5.1.54). Catalysed by 3-deoxy-7-phosphoheptulonate synthase: OM33_15125.
2. 2-Dehydro-3-deoxy-D-arabino-heptonate 7-phosphate => 3-Dehydroquinate. 2-Dehydro-3-deoxy-D-arabino-heptonate 7-phosphate <=> 3-Dehydroquinate + Orthophosphate (R03083, EC 4.2.3.4). Catalysed by 3-dehydroquinate synthase: OM33_01425.
3. 3-Dehydroquinate <=> 3-Dehydroshikimate. 3-Dehydroquinate <=> 3-Dehydroshikimate + H2O (R03084, EC 4.2.1.10). Catalysed by 3-dehydroquinate dehydratase II: OM33_01210.
4. 3-Dehydroshikimate <=> Shikimate. Shikimate + NADP+ <=> 3-Dehydroshikimate + NADPH + H+ (R02413, EC 1.1.1.25). Catalysed by shikimate dehydrogenase: OM33_03370.
5. Shikimate => Shikimate 3-phosphate. ATP + Shikimate <=> ADP + Shikimate 3-phosphate (R02412, EC 2.7.1.71). Catalysed by shikimate kinase: aroK (OM33_01430).
6. Shikimate 3-phosphate <=> 5-O-(1-Carboxyvinyl)-3-phosphoshikimate. Phosphoenolpyruvate + Shikimate 3-phosphate <=> Orthophosphate + 5-O-(1-Carboxyvinyl)-3-phosphoshikimate (R03460, EC 2.5.1.19). Catalysed by 3-phosphoshikimate 1-carboxyvinyltransferase: OM33_10625.
7. 5-O-(1-Carboxyvinyl)-3-phosphoshikimate => Chorismate. 5-O-(1-Carboxyvinyl)-3-phosphoshikimate <=> Chorismate + Orthophosphate (R01714, EC 4.2.3.5). Catalysed by chorismate synthase: OM33_07350.

[Tryptophan biosynthesis, chorismate => tryptophan (module M00023, complete in this genome)]
1. Chorismate => Anthranilate. Chorismate + Ammonia <=> Anthranilate + Pyruvate + H2O (R00985, EC 4.1.3.27). Catalysed by anthranilate synthase component I: OM33_09455; anthranilate synthase component II: OM33_01390, OM33_09450. Alternatively: Chorismate + L-Glutamine <=> Anthranilate + Pyruvate + L-Glutamate (R00986, EC 4.1.3.27). Catalysed by anthranilate synthase component I: OM33_09455; anthranilate synthase component II: OM33_01390, OM33_09450.
2. Anthranilate <=> N-(5-Phospho-D-ribosyl)anthranilate. N-(5-Phospho-D-ribosyl)anthranilate + Diphosphate <=> Anthranilate + 5-Phospho-alpha-D-ribose 1-diphosphate (R01073, EC 2.4.2.18). Catalysed by anthranilate phosphoribosyltransferase: OM33_09445.
3. N-(5-Phospho-D-ribosyl)anthranilate <=> 1-(2-Carboxyphenylamino)-1-deoxy-D-ribulose 5-phosphate (R03509, EC 5.3.1.24). Catalysed by indole-3-glycerol phosphate synthase / phosphoribosylanthranilate isomerase: OM33_09440.
4. 1-(2-Carboxyphenylamino)-1-deoxy-D-ribulose 5-phosphate <=> Indoleglycerol phosphate. 1-(2-Carboxyphenylamino)-1-deoxy-D-ribulose 5-phosphate <=> Indoleglycerol phosphate + CO2 + H2O (R03508, EC 4.1.1.48). Catalysed by indole-3-glycerol phosphate synthase / phosphoribosylanthranilate isomerase: OM33_09440.
5. Indoleglycerol phosphate <=> L-Tryptophan. L-Serine + Indoleglycerol phosphate <=> L-Tryptophan + D-Glyceraldehyde 3-phosphate + H2O (R02722, EC 4.2.1.20). Catalysed by tryptophan synthase alpha chain: OM33_09430; tryptophan synthase beta chain: OM33_09435.

[Phenylalanine biosynthesis, chorismate => phenylpyruvate => phenylalanine (module M00024, partly present)]
1. Chorismate <=> Prephenate (R01715, EC 5.4.99.5). Catalysed by chorismate mutase / prephenate dehydratase: OM33_07625; chorismate mutase / prephenate dehydrogenase: tyrA (OM33_07620).
2. Prephenate => Phenylpyruvate. Prephenate <=> Phenylpyruvate + H2O + CO2 (R01373, EC 4.2.1.51). Catalysed by chorismate mutase / prephenate dehydratase: OM33_07625.
3. Phenylpyruvate <=> L-Phenylalanine. L-Phenylalanine + 2-Oxoglutarate <=> Phenylpyruvate + L-Glutamate (R00694, EC 2.6.1.1, 2.6.1.9). Catalysed by aspartate aminotransferase: OM33_07655; histidinol-phosphate aminotransferase: OM33_18420.

[Tyrosine biosynthesis, chorismate => HPP => tyrosine (module M00025, partly present)]
1. Chorismate <=> Prephenate. Reaction R01715 (OM33_07625, tyrA), as in step 1 of module M00024.
2. Prephenate <=> 3-(4-Hydroxyphenyl)pyruvate. Prephenate + NAD+ <=> 3-(4-Hydroxyphenyl)pyruvate + CO2 + NADH + H+ (R01728, EC 1.3.1.12). Catalysed by chorismate mutase / prephenate dehydrogenase: tyrA.
3. 3-(4-Hydroxyphenyl)pyruvate <=> L-Tyrosine. L-Tyrosine + 2-Oxoglutarate <=> 3-(4-Hydroxyphenyl)pyruvate + L-Glutamate (R00734, EC 2.6.1.1, 2.6.1.9). Catalysed by aspartate aminotransferase: OM33_07655; histidinol-phosphate aminotransferase: OM33_18420.

[Further reactions]
- L-Arogenate => L-Phenylalanine. L-Arogenate <=> L-Phenylalanine + H2O + CO2 (R00691, EC 4.2.1.51). Catalysed by chorismate mutase / prephenate dehydratase: OM33_07625.
- Indoleglycerol phosphate <=> Indole. Indoleglycerol phosphate <=> Indole + D-Glyceraldehyde 3-phosphate (R02340, EC 4.2.1.20). Catalysed by tryptophan synthase alpha chain: OM33_09430; tryptophan synthase beta chain: OM33_09435.
- Indole => L-Tryptophan. L-Serine + Indole <=> L-Tryptophan + H2O (R00674, EC 4.2.1.20). Catalysed by tryptophan synthase alpha chain: OM33_09430; tryptophan synthase beta chain: OM33_09435.
- L-Phenylalanine => L-Tyrosine. Tetrahydrobiopterin + L-Phenylalanine + Oxygen <=> Dihydrobiopterin + L-Tyrosine + H2O (R01795, EC 1.14.16.1). Catalysed by phenylalanine-4-hydroxylase: phhA (OM33_12855).

[Modules complete in this genome]
- Shikimate pathway, phosphoenolpyruvate + erythrose-4P => chorismate (M00022)
- Tryptophan biosynthesis, chorismate => tryptophan (M00023)
